One subsystem of Path2Models BMID000000140887, a genome-scale metabolic model of Monosiga brevicollis MX1: 8 reactions and 5 genes.
The model assigns no subsystems; reactions are grouped by the KEGG pathway of their KEGG reaction, so a group may be only a fragment of its pathway. Arrows are two-way because the pipeline did not curate directions.

1. 5,10-Methylenetetrahydrofolate:glycine hydroxymethyltransferase, EC 2.1.2.1
   (6R)-5,10-methylenetetrahydrofolate + H2O + glycine <=> L-serine + (6S)-5,6,7,8-tetrahydrofolate  (intracellular)
   Genes: MONBRDRAFT_11208

2. (5-Glutamyl)-peptide:amino-acid 5-glutamyltransferase, EC 2.3.2.2
   H2O + gamma-Glutamyl-beta-cyanoalanine <=> H(+) + 3-cyano-L-alaninate + L-glutamate  (intracellular)
   Genes: MONBRDRAFT_27687 or MONBRDRAFT_33978

3. gamma-Glutamyl-beta-aminopropiononitrile amidohydrolase, EC 2.3.2.2
   H2O + gamma-glutamyl-beta-aminopropiononitrile <=> β-aminopropionitrile + L-glutamate  (intracellular)
   Genes: MONBRDRAFT_27687 or MONBRDRAFT_33978

4. RXN-5341.c, EC 3.2.1.21
   H2O + linamarin <=> beta-D-glucose + 2-hydroxy-2-methylpropanenitrile  (intracellular)
   Genes: MONBRDRAFT_25926 or MONBRDRAFT_32335

5. RXN-9674.c, EC 3.2.1.21
   beta-D-glucose + (2R)-2-hydroxy-2-methylbutanenitrile <=> lotaustralin + H2O  (intracellular)
   Genes: MONBRDRAFT_25926 or MONBRDRAFT_32335

6. RXN-9588.c, EC 3.2.1.-, 3.2.1.21
   H2O + dhurrin <=> beta-D-glucose + (S)-4-hydroxymandelonitrile  (intracellular)
   Genes: MONBRDRAFT_25926 or MONBRDRAFT_32335

7. amygdalin beta-glucosidase, EC 3.2.1.117, 3.2.1.21
   H2O + (R)-amygdalin <=> (R)-prunasin + D-glucopyranose  (intracellular)
   Genes: MONBRDRAFT_25926 or MONBRDRAFT_32335

8. (R)-Prunasin beta-D-glucohydrolase, EC 3.2.1.118, 3.2.1.21
   H2O + (R)-prunasin <=> mandelonitrile + D-glucopyranose  (intracellular)
   Genes: MONBRDRAFT_25926 or MONBRDRAFT_32335

Subsystem: Cyanoamino acid metabolism